Lelliottia_amnigena_S13_bc13_testmultiplegenomes (TheMEMOLab/SalmonMicrobialGenomeAtlas_SMGA): Fatty acid synthesis
Organism: Lelliottia amnigena
101 reactions and 16 genes.

1. 10-methyl-3-hydroxy-dodecanoyl-ACP hydro-lyase (3HAD10M12)
   10-methyl-3-hydroxy-dodecanoyl-ACP -> 10-methyl-trans-dodec-2-enoyl-ACP + H2O  (cytosol)
   Genes: Lelliottia_amnigena_S13_bc13__testmultiplegenomes.RAST.CDS.3026 or Lelliottia_amnigena_S13_bc13__testmultiplegenomes.RAST.CDS.2246

2. 10-methyl-trans-dodec-2-enoyl-ACPNAD+ oxidoreductase (A-specific) (EAR10M12x)
   10-methyl-trans-dodec-2-enoyl-ACP + H+ + NADH -> 10-methyl-dodecanoyl-ACP + NAD+  (cytosol)
   Genes: Lelliottia_amnigena_S13_bc13__testmultiplegenomes.RAST.CDS.1100

3. 11-methyl-3-hydroxy-dodecanoyl-ACP hydro-lyase (3HAD11M12)
   11-methyl-3-hydroxy-dodecanoyl-ACP -> 11-methyl-trans-dodec-2-enoyl-ACP + H2O  (cytosol)
   Genes: Lelliottia_amnigena_S13_bc13__testmultiplegenomes.RAST.CDS.2246 or Lelliottia_amnigena_S13_bc13__testmultiplegenomes.RAST.CDS.3026

4. 11-methyl-trans-dodec-2-enoyl-ACPNAD+ oxidoreductase (A-specific) (EAR11M12x)
   11-methyl-trans-dodec-2-enoyl-ACP + H+ + NADH -> 11-methyl-dodecanoyl-ACP + NAD+  (cytosol)
   Genes: Lelliottia_amnigena_S13_bc13__testmultiplegenomes.RAST.CDS.1100

5. 3-hydroxyacyl-[acyl-carrier-protein] dehydratase (n-C12:1) (3HAD121), EC 4.2.1.61
   (R)-3-hydroxy-cis-dodec-5-enoyl-[acyl-carrier protein] -> H2O + trans-3-cis-5-dodecenoyl-[acyl-carrier protein]  (cytosol)
   Genes: Lelliottia_amnigena_S13_bc13__testmultiplegenomes.RAST.CDS.2246 or Lelliottia_amnigena_S13_bc13__testmultiplegenomes.RAST.CDS.3026

6. 12-methyl-3-hydroxy-tetra-decanoyl-ACP hydro-lyase (3HAD12M14)
   12-methyl-3-hydroxy-tetra-decanoyl-ACP -> 12-methyl-trans-tetra-dec-2-enoyl-ACP + H2O  (cytosol)
   Genes: Lelliottia_amnigena_S13_bc13__testmultiplegenomes.RAST.CDS.2246

7. 12-methyl-trans-tetra-dec-2-enoyl-ACPNAD+ oxidoreductase (A-specific) (EAR12M14x)
   12-methyl-trans-tetra-dec-2-enoyl-ACP + H+ + NADH -> 12-methyl-tetra-decanoyl-ACP + NAD+  (cytosol)
   Genes: Lelliottia_amnigena_S13_bc13__testmultiplegenomes.RAST.CDS.1100

8. 13-methyl-3-hydroxy-tetra-decanoyl-ACP hydro-lyase (3HAD13M14)
   13-methyl-3-hydroxy-tetra-decanoyl-ACP -> 13-methyl-trans-tetra-dec-2-enoyl-ACP + H2O  (cytosol)
   Genes: Lelliottia_amnigena_S13_bc13__testmultiplegenomes.RAST.CDS.2246

9. 13-methyl-trans-tetra-dec-2-enoyl-ACPNAD+ oxidoreductase (A-specific) (EAR13M14x)
   13-methyl-trans-tetra-dec-2-enoyl-ACP + H+ + NADH -> 13-methyl-tetra-decanoyl-ACP + NAD+  (cytosol)
   Genes: Lelliottia_amnigena_S13_bc13__testmultiplegenomes.RAST.CDS.1100

10. 3-hydroxyacyl-[acyl-carrier-protein] dehydratase (n-C14:1) (3HAD141), EC 4.2.1.61
   (R)-3-hydroxy-cis-myristol-7-eoyl-[acyl-carrier protein] -> H2O + trans-3-cis-7-myristoleoyl-[acyl-carrier protein]  (cytosol)
   Genes: Lelliottia_amnigena_S13_bc13__testmultiplegenomes.RAST.CDS.3026 or Lelliottia_amnigena_S13_bc13__testmultiplegenomes.RAST.CDS.2246

11. 14-methyl-3-hydroxy-hexa-decanoyl-ACP hydro-lyase (3HAD14M16)
   14-methyl-3-hydroxy-hexa-decanoyl-ACP -> 14-methyl-trans-hexa-dec-2-enoyl-ACP + H2O  (cytosol)
   Genes: Lelliottia_amnigena_S13_bc13__testmultiplegenomes.RAST.CDS.3026 or Lelliottia_amnigena_S13_bc13__testmultiplegenomes.RAST.CDS.2246

12. 14-methyl-trans-hexa-dec-2-enoyl-ACPNAD+ oxidoreductase (A-specific) (EAR14M16x)
   14-methyl-trans-hexa-dec-2-enoyl-ACP + H+ + NADH -> 14-methyl-hexa-decanoyl-ACP + NAD+  (cytosol)
   Genes: Lelliottia_amnigena_S13_bc13__testmultiplegenomes.RAST.CDS.1100

13. 15-methyl-3-hydroxy-hexa-decanoyl-ACP hydro-lyase (3HAD15M16)
   15-methyl-3-hydroxy-hexa-decanoyl-ACP -> 15-methyl-trans-hexa-dec-2-enoyl-ACP + H2O  (cytosol)
   Genes: Lelliottia_amnigena_S13_bc13__testmultiplegenomes.RAST.CDS.2246 or Lelliottia_amnigena_S13_bc13__testmultiplegenomes.RAST.CDS.3026

14. 15-methyl-trans-hexa-dec-2-enoyl-ACPNAD+ oxidoreductase (A-specific) (EAR15M16x)
   15-methyl-trans-hexa-dec-2-enoyl-ACP + H+ + NADH -> 15-methyl-hexa-decanoyl-ACP + NAD+  (cytosol)
   Genes: Lelliottia_amnigena_S13_bc13__testmultiplegenomes.RAST.CDS.1100

15. 3-hydroxyacyl-[acyl-carrier-protein] dehydratase (n-C16:1) (3HAD161), EC 4.2.1.61
   (R)-3-hydroxy-cis-palm-9-eoyl-[acyl-carrier protein] -> H2O + trans-3-cis-9-palmitoleoyl-[acyl-carrier protein]  (cytosol)
   Genes: Lelliottia_amnigena_S13_bc13__testmultiplegenomes.RAST.CDS.2246

16. 3-hydroxyacyl-[acyl-carrier-protein] dehydratase (n-C18:1) (3HAD181), EC 4.2.1.61
   (R)-3-hydroxy-cis-vacc-11-enoyl-[acyl-carrier protein] -> H2O + trans-3-cis-11-vacceoyl-[acyl-carrier protein]  (cytosol)
   Genes: Lelliottia_amnigena_S13_bc13__testmultiplegenomes.RAST.CDS.2246

17. 4-methyl-3-hydroxy-hexanoyl-ACP hydro-lyase (3HAD4M6)
   4-methyl-3-hydroxy-hexanoyl-ACP -> 4-methyl-trans-hex-2-enoyl-ACP + H2O  (cytosol)
   Genes: Lelliottia_amnigena_S13_bc13__testmultiplegenomes.RAST.CDS.3026 or Lelliottia_amnigena_S13_bc13__testmultiplegenomes.RAST.CDS.2246

18. 4-methyl-trans-hex-2-enoyl-ACPNAD+ oxidoreductase (A-specific) (EAR4M6x)
   4-methyl-trans-hex-2-enoyl-ACP + H+ + NADH -> 4-methyl-hexanoyl-ACP + NAD+  (cytosol)
   Genes: Lelliottia_amnigena_S13_bc13__testmultiplegenomes.RAST.CDS.1100

19. 5-methyl-3-hydroxy-hexanoyl-ACP hydro-lyase (3HAD5M6)
   5-methyl-3-hydroxy-hexanoyl-ACP -> 5-methyl-trans-hex-2-enoyl-ACP + H2O  (cytosol)
   Genes: Lelliottia_amnigena_S13_bc13__testmultiplegenomes.RAST.CDS.3026 or Lelliottia_amnigena_S13_bc13__testmultiplegenomes.RAST.CDS.2246

20. 5-methyl-trans-hex-2-enoyl-ACPNAD+ oxidoreductase (A-specific) (EAR5M6x)
   5-methyl-trans-hex-2-enoyl-ACP + H+ + NADH -> 5-methyl-hexanoyl-ACP + NAD+  (cytosol)
   Genes: Lelliottia_amnigena_S13_bc13__testmultiplegenomes.RAST.CDS.1100

21. 6-methyl-3-hydroxy-octanoyl-ACP hydro-lyase (3HAD6M8)
   6-methyl-3-hydroxy-octanoyl-ACP -> 6-methyl-trans-oct-2-enoyl-ACP + H2O  (cytosol)
   Genes: Lelliottia_amnigena_S13_bc13__testmultiplegenomes.RAST.CDS.2246

22. 6-methyl-trans-oct-2-enoyl-ACPNAD+ oxidoreductase (A-specific) (EAR6M8x)
   6-methyl-trans-oct-2-enoyl-ACP + H+ + NADH -> 6-methyl-octanoyl-ACP + NAD+  (cytosol)
   Genes: Lelliottia_amnigena_S13_bc13__testmultiplegenomes.RAST.CDS.1100

23. 7-methyl-3-hydroxy-octanoyl-ACP hydro-lyase (3HAD7M8)
   7-methyl-3-hydroxy-octanoyl-ACP -> 7-methyl-trans-oct-2-enoyl-ACP + H2O  (cytosol)
   Genes: Lelliottia_amnigena_S13_bc13__testmultiplegenomes.RAST.CDS.3026 or Lelliottia_amnigena_S13_bc13__testmultiplegenomes.RAST.CDS.2246

24. 7-methyl-trans-oct-2-enoyl-ACPNAD+ oxidoreductase (A-specific) (EAR7M8x)
   7-methyl-trans-oct-2-enoyl-ACP + H+ + NADH -> 7-methyl-octanoyl-ACP + NAD+  (cytosol)
   Genes: Lelliottia_amnigena_S13_bc13__testmultiplegenomes.RAST.CDS.1100

25. 8-methyl-3-hydroxy-decanoyl-ACP hydro-lyase (3HAD8M10)
   8-methyl-3-hydroxy-decanoyl-ACP -> 8-methyl-trans-dec-2-enoyl-ACP + H2O  (cytosol)
   Genes: Lelliottia_amnigena_S13_bc13__testmultiplegenomes.RAST.CDS.2246

26. 8-methyl-trans-dec-2-enoyl-ACPNAD+ oxidoreductase (A-specific) (EAR8M10x)
   8-methyl-trans-dec-2-enoyl-ACP + H+ + NADH -> 8-methyl-decanoyl-ACP + NAD+  (cytosol)
   Genes: Lelliottia_amnigena_S13_bc13__testmultiplegenomes.RAST.CDS.1100

27. 9-methyl-3-hydroxy-decanoyl-ACP hydro-lyase (3HAD9M10)
   9-methyl-3-hydroxy-decanoyl-ACP -> 9-methyl-trans-dec-2-enoyl-ACP + H2O  (cytosol)
   Genes: Lelliottia_amnigena_S13_bc13__testmultiplegenomes.RAST.CDS.2246

28. 9-methyl-trans-dec-2-enoyl-ACPNAD+ oxidoreductase (A-specific) (EAR9M10x)
   9-methyl-trans-dec-2-enoyl-ACP + H+ + NADH -> 9-methyl-decanoyl-ACP + NAD+  (cytosol)
   Genes: Lelliottia_amnigena_S13_bc13__testmultiplegenomes.RAST.CDS.1100

29. acyl-CoA dehydrogenase (hexanoyl-CoA) (ACOAD2f), EC 1.3.99.3
   FAD + Hexanoyl-CoA (n-C6:0CoA) <-> FADH2 + trans-Hex-2-enoyl-CoA  (cytosol)
   Genes: Lelliottia_amnigena_S13_bc13__testmultiplegenomes.RAST.CDS.2980

30. 3-hydroxyacyl-CoA dehydratase (3-hydroxyhexanoyl-CoA) (ECOAH2), EC 4.2.1.17, 4.2.1.74
   (S)-3-Hydroxyhexanoyl-CoA <-> H2O + trans-Hex-2-enoyl-CoA  (cytosol)
   Genes: Lelliottia_amnigena_S13_bc13__testmultiplegenomes.RAST.CDS.200 or Lelliottia_amnigena_S13_bc13__testmultiplegenomes.RAST.CDS.199 or Lelliottia_amnigena_S13_bc13__testmultiplegenomes.RAST.CDS.4112 or Lelliottia_amnigena_S13_bc13__testmultiplegenomes.RAST.CDS.201

31. acyl-CoA dehydrogenase (octanoyl-CoA) (ACOAD3f), EC 1.3.3.6, 1.3.8.7, 1.3.8.8
   FAD + Octanoyl-CoA (n-C8:0CoA) <-> FADH2 + trans-Oct-2-enoyl-CoA  (cytosol)
   Genes: Lelliottia_amnigena_S13_bc13__testmultiplegenomes.RAST.CDS.2980

32. 3-hydroxyacyl-CoA dehydratase (3-hydroxyoctanoyl-CoA) (ECOAH3), EC 4.2.1.17, 4.2.1.74
   (S)-3-Hydroxyoctanoyl-CoA <-> H2O + trans-Oct-2-enoyl-CoA  (cytosol)
   Genes: Lelliottia_amnigena_S13_bc13__testmultiplegenomes.RAST.CDS.199 or Lelliottia_amnigena_S13_bc13__testmultiplegenomes.RAST.CDS.201 or Lelliottia_amnigena_S13_bc13__testmultiplegenomes.RAST.CDS.4112 or Lelliottia_amnigena_S13_bc13__testmultiplegenomes.RAST.CDS.200

33. acyl-CoA dehydrogenase (decanoyl-CoA) (ACOAD4f), EC 1.3.99.3
   Decanoyl-CoA (n-C10:0CoA) + FAD <-> trans-Dec-2-enoyl-CoA + FADH2  (cytosol)
   Genes: Lelliottia_amnigena_S13_bc13__testmultiplegenomes.RAST.CDS.2980

34. 3-hydroxyacyl-CoA dehydratase (3-hydroxydecanoyl-CoA) (ECOAH4), EC 4.2.1.17, 4.2.1.74
   (S)-3-Hydroxydecanoyl-CoA <-> trans-Dec-2-enoyl-CoA + H2O  (cytosol)
   Genes: Lelliottia_amnigena_S13_bc13__testmultiplegenomes.RAST.CDS.201 or Lelliottia_amnigena_S13_bc13__testmultiplegenomes.RAST.CDS.4112 or Lelliottia_amnigena_S13_bc13__testmultiplegenomes.RAST.CDS.199 or Lelliottia_amnigena_S13_bc13__testmultiplegenomes.RAST.CDS.200

35. 10-methyl-trans-undec-2-enoyl-ACPNAD+ oxidoreductase (A-specific) (EAR10M11x)
   10-methyl-trans-undec-2-enoyl-ACP + H+ + NADH -> 10-methyl-undecanoyl-ACP + NAD+  (cytosol)
   Genes: Lelliottia_amnigena_S13_bc13__testmultiplegenomes.RAST.CDS.1100

36. 12-methyl-trans-tridec-2-enoyl-ACPNAD+ oxidoreductase (A-specific) (EAR12M13x)
   12-methyl-trans-tridec-2-enoyl-ACP + H+ + NADH -> 12-methyl-tridecanoyl-ACP + NAD+  (cytosol)
   Genes: Lelliottia_amnigena_S13_bc13__testmultiplegenomes.RAST.CDS.1100

37. 14-methyl-trans-pentadec-2-enoyl-ACPNAD+ oxidoreductase (A-specific) (EAR14M15x)
   14-methyl-trans-pentadec-2-enoyl-ACP + H+ + NADH -> 14-methyl-pentadecanoyl-ACP + NAD+  (cytosol)
   Genes: Lelliottia_amnigena_S13_bc13__testmultiplegenomes.RAST.CDS.1100

38. 4-methyl-trans-pent-2-enoyl-ACPNAD+ oxidoreductase (A-specific) (EAR4M5x)
   4-methyl-trans-pent-2-enoyl-ACP + H+ + NADH -> 4-methyl-pentanoyl-ACP + NAD+  (cytosol)
   Genes: Lelliottia_amnigena_S13_bc13__testmultiplegenomes.RAST.CDS.1100

39. 6-methyl-trans-hept-2-enoyl-ACPNAD+ oxidoreductase (A-specific) (EAR6M7x)
   6-methyl-trans-hept-2-enoyl-ACP + H+ + NADH -> 6-methyl-heptanoyl-ACP + NAD+  (cytosol)
   Genes: Lelliottia_amnigena_S13_bc13__testmultiplegenomes.RAST.CDS.1100

40. 8-methyl-trans-non-2-enoyl-ACPNAD+ oxidoreductase (A-specific) (EAR8M9x)
   8-methyl-trans-non-2-enoyl-ACP + H+ + NADH -> 8-methyl-nonanoyl-ACP + NAD+  (cytosol)
   Genes: Lelliottia_amnigena_S13_bc13__testmultiplegenomes.RAST.CDS.1100

41. 3-hydroxyacyl-CoA dehydratase (3-hydroxyisobutyryl-CoA) (ECOAH12), EC 4.2.1.17
   2-Methylprop-2-enoyl-CoA + H2O -> (S)-3-Hydroxyisobutyryl-CoA  (cytosol)
   Genes: Lelliottia_amnigena_S13_bc13__testmultiplegenomes.RAST.CDS.200 or Lelliottia_amnigena_S13_bc13__testmultiplegenomes.RAST.CDS.199 or Lelliottia_amnigena_S13_bc13__testmultiplegenomes.RAST.CDS.201 or Lelliottia_amnigena_S13_bc13__testmultiplegenomes.RAST.CDS.4112

42. 3-hydroxyacyl-CoA dehydratase (3-hydroxydodecanoyl-CoA) (ECOAH5), EC 4.2.1.17, 4.2.1.74
   (S)-3-Hydroxydodecanoyl-CoA <-> trans-Dodec-2-enoyl-CoA + H2O  (cytosol)
   Genes: Lelliottia_amnigena_S13_bc13__testmultiplegenomes.RAST.CDS.4112 or Lelliottia_amnigena_S13_bc13__testmultiplegenomes.RAST.CDS.201 or Lelliottia_amnigena_S13_bc13__testmultiplegenomes.RAST.CDS.199 or Lelliottia_amnigena_S13_bc13__testmultiplegenomes.RAST.CDS.200

43. 3-hydroxyacyl-CoA dehydratase (3-hydroxytetradecanoyl-CoA) (ECOAH6), EC 4.2.1.17, 4.2.1.74
   (S)-3-Hydroxytetradecanoyl-CoA <-> H2O + trans-Tetradec-2-enoyl-CoA  (cytosol)
   Genes: Lelliottia_amnigena_S13_bc13__testmultiplegenomes.RAST.CDS.200 or Lelliottia_amnigena_S13_bc13__testmultiplegenomes.RAST.CDS.4112 or Lelliottia_amnigena_S13_bc13__testmultiplegenomes.RAST.CDS.201 or Lelliottia_amnigena_S13_bc13__testmultiplegenomes.RAST.CDS.199

44. acyl-CoA dehydrogenase (tetradecanoyl-CoA) (ACOAD6f), EC 1.3.3.6, 1.3.8.7, 1.3.8.8
   FAD + Tetradecanoyl-CoA (n-C14:0CoA) <-> FADH2 + trans-Tetradec-2-enoyl-CoA  (cytosol)
   Genes: Lelliottia_amnigena_S13_bc13__testmultiplegenomes.RAST.CDS.2980

45. 3-hydroxyacyl-CoA dehydratase (3-hydroxyhexadecanoyl-CoA) (ECOAH7), EC 4.2.1.17, 4.2.1.74
   (S)-3-Hydroxyhexadecanoyl-CoA <-> H2O + trans-Hexadec-2-enoyl-CoA  (cytosol)
   Genes: Lelliottia_amnigena_S13_bc13__testmultiplegenomes.RAST.CDS.200 or Lelliottia_amnigena_S13_bc13__testmultiplegenomes.RAST.CDS.199 or Lelliottia_amnigena_S13_bc13__testmultiplegenomes.RAST.CDS.201 or Lelliottia_amnigena_S13_bc13__testmultiplegenomes.RAST.CDS.4112

46. acyl-CoA dehydrogenase (hexadecanoyl-CoA) (ACOAD7f), EC 1.3.3.6, 1.3.8.7, 1.3.8.8
   FAD + Palmitoyl-CoA (n-C16:0CoA) <-> FADH2 + trans-Hexadec-2-enoyl-CoA  (cytosol)
   Genes: Lelliottia_amnigena_S13_bc13__testmultiplegenomes.RAST.CDS.2980

47. 2-Methylprop-2-enoyl-CoA (2-Methylbut-2-enoyl-CoA) (ECOAH9)
   2-methylcrotonoyl-CoA(4-) + H2O <-> (2S,3S)-3-hydroxy-2-methylbutanoyl-CoA(4-)  (cytosol)
   Genes: Lelliottia_amnigena_S13_bc13__testmultiplegenomes.RAST.CDS.201 or Lelliottia_amnigena_S13_bc13__testmultiplegenomes.RAST.CDS.4112 or Lelliottia_amnigena_S13_bc13__testmultiplegenomes.RAST.CDS.199 or Lelliottia_amnigena_S13_bc13__testmultiplegenomes.RAST.CDS.200

48. 3-hydroxyacyl-CoA dehydrogenase (2-Methylacetoacetyl-CoA) (HACD9), EC 1.1.1.178, 1.1.1.35
   (2S,3S)-3-hydroxy-2-methylbutanoyl-CoA(4-) + NAD+ <-> 2-methylacetoacetyl-CoA(4-) + H+ + NADH  (cytosol)
   Genes: Lelliottia_amnigena_S13_bc13__testmultiplegenomes.RAST.CDS.200 or Lelliottia_amnigena_S13_bc13__testmultiplegenomes.RAST.CDS.199 or Lelliottia_amnigena_S13_bc13__testmultiplegenomes.RAST.CDS.201 or Lelliottia_amnigena_S13_bc13__testmultiplegenomes.RAST.CDS.4112

49. Fatty-Acid- Coenzyme A Ligase (Tetradecanoate) (FACOAL140i)
   ATP + CoA + tetradecanoate (n-C14:0) -> AMP + Diphosphate + Tetradecanoyl-CoA (n-C14:0CoA)  (cytosol)
   Genes: Lelliottia_amnigena_S13_bc13__testmultiplegenomes.RAST.CDS.1751 or Lelliottia_amnigena_S13_bc13__testmultiplegenomes.RAST.CDS.860

50. C160 Fatty Acid Activation (FACOAL160i)
   ATP + CoA + Hexadecanoate (n-C16:0) -> AMP + Palmitoyl-CoA (n-C16:0CoA) + Diphosphate  (cytosol)
   Genes: Lelliottia_amnigena_S13_bc13__testmultiplegenomes.RAST.CDS.860 or Lelliottia_amnigena_S13_bc13__testmultiplegenomes.RAST.CDS.1751

51. Fatty-Acid- Coenzyme A Ligase (Hexadecenoate) (FACOAL161)
   ATP + CoA + Hexadecenoate (n-C16:1) <-> AMP + Hexadecenoyl-CoA (n-C16:1CoA) + Diphosphate  (cytosol)
   Genes: Lelliottia_amnigena_S13_bc13__testmultiplegenomes.RAST.CDS.860 or Lelliottia_amnigena_S13_bc13__testmultiplegenomes.RAST.CDS.1751

52. C180 Fatty Acid Activation (FACOAL180i)
   ATP + CoA + octadecanoate (n-C18:0) -> AMP + Diphosphate + Stearoyl-CoA (n-C18:0CoA)  (cytosol)
   Genes: Lelliottia_amnigena_S13_bc13__testmultiplegenomes.RAST.CDS.1751 or Lelliottia_amnigena_S13_bc13__testmultiplegenomes.RAST.CDS.860

53. C181 Fatty Acid Activation (FACOAL181i)
   ATP + CoA + octadecenoate (n-C18:1) -> AMP + Octadecenoyl-CoA (n-C18:1CoA) + Diphosphate  (cytosol)
   Genes: Lelliottia_amnigena_S13_bc13__testmultiplegenomes.RAST.CDS.860 or Lelliottia_amnigena_S13_bc13__testmultiplegenomes.RAST.CDS.1751

54. fatty-acid--CoA ligase (ANTEISO15) (FACOALAI15)
   ATP + CoA + Fatty acid (Anteiso-C15:0) <-> fa4coa,Anteiso-C15:0 CoA Anteisopentadecanoyl-CoA + AMP + Diphosphate  (cytosol)
   Genes: Lelliottia_amnigena_S13_bc13__testmultiplegenomes.RAST.CDS.1751 or Lelliottia_amnigena_S13_bc13__testmultiplegenomes.RAST.CDS.860

55. fatty-acid--CoA ligase (ANTEISO17) (FACOALAI17)
   ATP + CoA + Fatty acid (Anteiso-C17:0) <-> fa12coa,Anteiso-C17:0 CoA Anteisoheptadecanoyl-CoA + AMP + Diphosphate  (cytosol)
   Genes: Lelliottia_amnigena_S13_bc13__testmultiplegenomes.RAST.CDS.1751 or Lelliottia_amnigena_S13_bc13__testmultiplegenomes.RAST.CDS.860

56. fatty-acid--CoA ligase (ISO14) (FACOALI14)
   ATP + CoA + Fatty acid (Iso-C14:0) <-> AMP + fa1coa,Iso-C14:0 CoA Isotetradecanoyl-CoA + Diphosphate  (cytosol)
   Genes: Lelliottia_amnigena_S13_bc13__testmultiplegenomes.RAST.CDS.860 or Lelliottia_amnigena_S13_bc13__testmultiplegenomes.RAST.CDS.1751

57. fatty-acid--CoA ligase (ISO15) (FACOALI15)
   ATP + CoA + Fatty acid (Iso-C15:0) <-> AMP + fa3coa,Iso-C15:0 CoA Isopentadecanoyl-CoA + Diphosphate  (cytosol)
   Genes: Lelliottia_amnigena_S13_bc13__testmultiplegenomes.RAST.CDS.860 or Lelliottia_amnigena_S13_bc13__testmultiplegenomes.RAST.CDS.1751

58. fatty-acid--CoA ligase (ISO16) (FACOALI16)
   ATP + CoA + Fatty acid (iso-C16:0) <-> AMP + fa6coa,Iso-C16:0 CoA Isohexadecanoyl-CoA + Diphosphate  (cytosol)
   Genes: Lelliottia_amnigena_S13_bc13__testmultiplegenomes.RAST.CDS.1751 or Lelliottia_amnigena_S13_bc13__testmultiplegenomes.RAST.CDS.860

59. fatty-acid--CoA ligase (ISO17) (FACOALI17)
   ATP + CoA + Fatty acid (Iso-C17:0) <-> AMP + fa11coa, Iso-C17:0 CoA Isoheptadecanoyl-CoA + Diphosphate  (cytosol)
   Genes: Lelliottia_amnigena_S13_bc13__testmultiplegenomes.RAST.CDS.860 or Lelliottia_amnigena_S13_bc13__testmultiplegenomes.RAST.CDS.1751

60. 3-hydroxyacyl-CoA dehydrogenase (acetoacetyl-CoA) (HACD1), EC 1.1.1.35
   Acetoacetyl-CoA + H+ + NADH <-> (S)-3-hydroxybutanoyl-CoA(4-) + NAD+  (cytosol)
   Genes: (Lelliottia_amnigena_S13_bc13__testmultiplegenomes.RAST.CDS.200 or Lelliottia_amnigena_S13_bc13__testmultiplegenomes.RAST.CDS.201 or Lelliottia_amnigena_S13_bc13__testmultiplegenomes.RAST.CDS.4112 or Lelliottia_amnigena_S13_bc13__testmultiplegenomes.RAST.CDS.199) or (Lelliottia_amnigena_S13_bc13__testmultiplegenomes.RAST.CDS.200 or Lelliottia_amnigena_S13_bc13__testmultiplegenomes.RAST.CDS.199 or Lelliottia_amnigena_S13_bc13__testmultiplegenomes.RAST.CDS.4112 or Lelliottia_amnigena_S13_bc13__testmultiplegenomes.RAST.CDS.201)

61. 3-hydroxyacyl-CoA dehydratase (3-hydroxybutanoyl-CoA) (ECOAH1), EC 4.2.1.150, 4.2.1.17, 4.2.1.55
   (S)-3-hydroxybutanoyl-CoA(4-) <-> crotonoyl-CoA(4-) + H2O  (cytosol)
   Genes: Lelliottia_amnigena_S13_bc13__testmultiplegenomes.RAST.CDS.201 or Lelliottia_amnigena_S13_bc13__testmultiplegenomes.RAST.CDS.4112 or Lelliottia_amnigena_S13_bc13__testmultiplegenomes.RAST.CDS.199 or Lelliottia_amnigena_S13_bc13__testmultiplegenomes.RAST.CDS.200

62. 3-hydroxyacyl-CoA dehydrogenase (3-oxohexanoyl-CoA) (HACD2), EC 1.1.1.211, 1.1.1.35
   3-Oxohexanoyl-CoA + H+ + NADH <-> (S)-3-Hydroxyhexanoyl-CoA + NAD+  (cytosol)
   Genes: Lelliottia_amnigena_S13_bc13__testmultiplegenomes.RAST.CDS.200 or Lelliottia_amnigena_S13_bc13__testmultiplegenomes.RAST.CDS.199 or Lelliottia_amnigena_S13_bc13__testmultiplegenomes.RAST.CDS.4112 or Lelliottia_amnigena_S13_bc13__testmultiplegenomes.RAST.CDS.201

63. 3-hydroxyadipyl-CoA dehydrogenase (NADH) (HADPCOADH3), EC 1.1.1.157, 1.1.1.35
   (3S)-3-Hydroxyadipyl-CoA + NAD+ -> H+ + NADH + 3-Oxoadipyl-CoA  (cytosol)
   Genes: Lelliottia_amnigena_S13_bc13__testmultiplegenomes.RAST.CDS.200 or Lelliottia_amnigena_S13_bc13__testmultiplegenomes.RAST.CDS.4112 or Lelliottia_amnigena_S13_bc13__testmultiplegenomes.RAST.CDS.201 or Lelliottia_amnigena_S13_bc13__testmultiplegenomes.RAST.CDS.199

64. beta-ketoacyl-ACP synthase (KAS14), EC 2.3.1.-, 2.3.1.179, 2.3.1.180
   Acetyl-ACP + H+ + Malonyl-[acyl-carrier protein] -> acyl carrier protein + Acetoacetyl-ACP + CO2  (cytosol)
   Genes: Lelliottia_amnigena_S13_bc13__testmultiplegenomes.RAST.CDS.213 or (Lelliottia_amnigena_S13_bc13__testmultiplegenomes.RAST.CDS.2078 or Lelliottia_amnigena_S13_bc13__testmultiplegenomes.RAST.CDS.2079)

65. acyl-[acyl-carrier-protein] synthetase  (n-C14:1) (AACPS2), EC 6.2.1.20
   acyl carrier protein + ATP + tetradecenoate (n-C14:1) -> AMP + Diphosphate + cis-tetradec-7-enoyl-[acyl-carrier protein] (n-C14:1)  (cytosol)
   Genes: Lelliottia_amnigena_S13_bc13__testmultiplegenomes.RAST.CDS.2080

66. acyl-[acyl-carrier-protein] synthetase  (n-C16:0) (AACPS3), EC 6.2.1.20
   acyl carrier protein + ATP + Hexadecanoate (n-C16:0) -> AMP + Palmitoyl-ACP (n-C16:0ACP) + Diphosphate  (cytosol)
   Genes: Lelliottia_amnigena_S13_bc13__testmultiplegenomes.RAST.CDS.4912 or Lelliottia_amnigena_S13_bc13__testmultiplegenomes.RAST.CDS.4912

67. 3-oxoacyl-[acyl-carrier-protein] synthase (n-C18:0) (3OAS180), EC 2.3.1.41
   H+ + Malonyl-[acyl-carrier protein] + Palmitoyl-ACP (n-C16:0ACP) -> 3-Oxooctadecanoyl-[acyl-carrier protein] + acyl carrier protein + CO2  (cytosol)
   Genes: Lelliottia_amnigena_S13_bc13__testmultiplegenomes.RAST.CDS.213 or (Lelliottia_amnigena_S13_bc13__testmultiplegenomes.RAST.CDS.2079 or Lelliottia_amnigena_S13_bc13__testmultiplegenomes.RAST.CDS.2078)

68. 3-oxoacyl-[acyl-carrier-protein] reductase (n-C18:0) (3OAR180), EC 1.1.1.100
   3-Oxooctadecanoyl-[acyl-carrier protein] + H+ + NADPH <-> (R)-3-Hydroxyoctadecanoyl-[acyl-carrier protein] + NADP+  (cytosol)
   Genes: Lelliottia_amnigena_S13_bc13__testmultiplegenomes.RAST.CDS.2081

69. 3-hydroxyacyl-[acyl-carrier-protein] dehydratase (n-C18:0) (3HAD180), EC 2.3.1.-, 4.2.1.-, 4.2.1.61
   (R)-3-Hydroxyoctadecanoyl-[acyl-carrier protein] -> H2O + trans-octadec-2-enoyl-[acyl-carrier protein]  (cytosol)
   Genes: Lelliottia_amnigena_S13_bc13__testmultiplegenomes.RAST.CDS.3026

70. enoyl-[acyl-carrier-protein] reductase (NADH) (n-C18:0) (EAR180x), EC 1.3.1.9
   H+ + NADH + trans-octadec-2-enoyl-[acyl-carrier protein] -> NAD+ + Octadecanoyl-ACP (n-C18:0ACP)  (cytosol)
   Genes: Lelliottia_amnigena_S13_bc13__testmultiplegenomes.RAST.CDS.1100

71. acyl-[acyl-carrier-protein] synthetase  (n-C16:1) (AACPS4)
   acyl carrier protein + ATP + Hexadecenoate (n-C16:1) -> AMP + cis-hexadec-9-enoyl-[acyl-carrier protein] (n-C16:1) + Diphosphate  (cytosol)
   Genes: Lelliottia_amnigena_S13_bc13__testmultiplegenomes.RAST.CDS.4912 or Lelliottia_amnigena_S13_bc13__testmultiplegenomes.RAST.CDS.2080 or Lelliottia_amnigena_S13_bc13__testmultiplegenomes.RAST.CDS.4912

72. acyl-[acyl-carrier-protein] synthetase  (n-C12:0) (AACPS7), EC 6.2.1.
   acyl carrier protein + ATP + laurate -> AMP + Dodecanoyl-ACP (n-C12:0ACP) + Diphosphate  (cytosol)
   Genes: Lelliottia_amnigena_S13_bc13__testmultiplegenomes.RAST.CDS.2080 or Lelliottia_amnigena_S13_bc13__testmultiplegenomes.RAST.CDS.4912 or Lelliottia_amnigena_S13_bc13__testmultiplegenomes.RAST.CDS.4912

73. 3-oxoacyl-[acyl-carrier-protein] synthase (n-C14:0) (3OAS140), EC 2.3.1.86
   Dodecanoyl-ACP (n-C12:0ACP) + H+ + Malonyl-[acyl-carrier protein] -> 3-Oxotetradecanoyl-[acyl-carrier protein] + acyl carrier protein + CO2  (cytosol)
   Genes: Lelliottia_amnigena_S13_bc13__testmultiplegenomes.RAST.CDS.213 or (Lelliottia_amnigena_S13_bc13__testmultiplegenomes.RAST.CDS.2078 or Lelliottia_amnigena_S13_bc13__testmultiplegenomes.RAST.CDS.2079)

74. 3-oxoacyl-[acyl-carrier-protein] reductase (n-C14:0) (3OAR140), EC 1.1.1.100, 2.3.1.-, 2.3.1.85
   3-Oxotetradecanoyl-[acyl-carrier protein] + H+ + NADPH <-> (R)-3-Hydroxytetradecanoyl-[acyl-carrier protein] + NADP+  (cytosol)
   Genes: Lelliottia_amnigena_S13_bc13__testmultiplegenomes.RAST.CDS.2081

75. 3-hydroxyacyl-[acyl-carrier-protein] dehydratase (n-C14:0) (3HAD140), EC 2.3.1.-, 2.3.1.85, 2.3.1.86
   (R)-3-Hydroxytetradecanoyl-[acyl-carrier protein] -> H2O + trans-Tetradec-2-enoyl-[acyl-carrier protein]  (cytosol)
   Genes: Lelliottia_amnigena_S13_bc13__testmultiplegenomes.RAST.CDS.2246

76. enoyl-[acyl-carrier-protein] reductase (NADH) (n-C14:0) (EAR140x), EC 2.3.1.-
   H+ + NADH + trans-Tetradec-2-enoyl-[acyl-carrier protein] -> Myristoyl-ACP (n-C14:0ACP) + NAD+  (cytosol)
   Genes: Lelliottia_amnigena_S13_bc13__testmultiplegenomes.RAST.CDS.1100

77. 3-oxoacyl-[acyl-carrier-protein] synthase (n-C16:0) (3OAS160), EC 2.3.1.86
   H+ + Malonyl-[acyl-carrier protein] + Myristoyl-ACP (n-C14:0ACP) -> 3-Oxohexadecanoyl-[acyl-carrier protein] + acyl carrier protein + CO2  (cytosol)
   Genes: Lelliottia_amnigena_S13_bc13__testmultiplegenomes.RAST.CDS.213 or (Lelliottia_amnigena_S13_bc13__testmultiplegenomes.RAST.CDS.2078 or Lelliottia_amnigena_S13_bc13__testmultiplegenomes.RAST.CDS.2079)

78. 3-oxoacyl-[acyl-carrier-protein] reductase (n-C16:0) (3OAR160), EC 1.1.1.100, 2.3.1.-, 2.3.1.85
   3-Oxohexadecanoyl-[acyl-carrier protein] + H+ + NADPH <-> R-3-hydroxypalmitoyl-[acyl-carrier protein] + NADP+  (cytosol)
   Genes: Lelliottia_amnigena_S13_bc13__testmultiplegenomes.RAST.CDS.2081

79. 3-hydroxyacyl-[acyl-carrier-protein] dehydratase (n-C16:0) (3HAD160), EC 2.3.1.-, 2.3.1.85, 2.3.1.86
   R-3-hydroxypalmitoyl-[acyl-carrier protein] -> H2O + trans-Hexadec-2-enoyl-[acyl-carrier protein]  (cytosol)
   Genes: Lelliottia_amnigena_S13_bc13__testmultiplegenomes.RAST.CDS.3026 or Lelliottia_amnigena_S13_bc13__testmultiplegenomes.RAST.CDS.2246

80. enoyl-[acyl-carrier-protein] reductase (NADH) (n-C16:0) (EAR160x), EC 1.3.1.9
   H+ + NADH + trans-Hexadec-2-enoyl-[acyl-carrier protein] -> NAD+ + Palmitoyl-ACP (n-C16:0ACP)  (cytosol)
   Genes: Lelliottia_amnigena_S13_bc13__testmultiplegenomes.RAST.CDS.1100

81. acyl-[acyl-carrier-protein] synthetase  (n-C10:0) (AACPS8), EC 6.2.1.20
   acyl carrier protein + ATP + Decanoate (n-C10:0) -> AMP + Decanoyl-ACP (n-C10:0ACP) + Diphosphate  (cytosol)
   Genes: Lelliottia_amnigena_S13_bc13__testmultiplegenomes.RAST.CDS.4912 or Lelliottia_amnigena_S13_bc13__testmultiplegenomes.RAST.CDS.2080 or Lelliottia_amnigena_S13_bc13__testmultiplegenomes.RAST.CDS.4912

82. 3-oxoacyl-[acyl-carrier-protein] synthase (n-C12:0) (3OAS120), EC 2.3.1.86
   Decanoyl-ACP (n-C10:0ACP) + H+ + Malonyl-[acyl-carrier protein] -> 3-Oxododecanoyl-[acyl-carrier protein] + acyl carrier protein + CO2  (cytosol)
   Genes: Lelliottia_amnigena_S13_bc13__testmultiplegenomes.RAST.CDS.213 or (Lelliottia_amnigena_S13_bc13__testmultiplegenomes.RAST.CDS.2079 or Lelliottia_amnigena_S13_bc13__testmultiplegenomes.RAST.CDS.2078)

83. 3-oxoacyl-[acyl-carrier-protein] reductase (n-C12:0) (3OAR120), EC 1.1.1.100, 2.3.1.-, 2.3.1.85
   3-Oxododecanoyl-[acyl-carrier protein] + H+ + NADPH <-> (R)-3-Hydroxydodecanoyl-[acyl-carrier protein] + NADP+  (cytosol)
   Genes: Lelliottia_amnigena_S13_bc13__testmultiplegenomes.RAST.CDS.2081

84. 3-hydroxyacyl-[acyl-carrier-protein] dehydratase (n-C12:0) (3HAD120), EC 2.3.1.-, 2.3.1.85, 2.3.1.86
   (R)-3-Hydroxydodecanoyl-[acyl-carrier protein] -> H2O + trans-Dodec-2-enoyl-[acyl-carrier protein]  (cytosol)
   Genes: Lelliottia_amnigena_S13_bc13__testmultiplegenomes.RAST.CDS.3026 or Lelliottia_amnigena_S13_bc13__testmultiplegenomes.RAST.CDS.2246

85. enoyl-[acyl-carrier-protein] reductase (NADH) (n-C12:0) (EAR120x), EC 2.3.1.-
   H+ + NADH + trans-Dodec-2-enoyl-[acyl-carrier protein] -> Dodecanoyl-ACP (n-C12:0ACP) + NAD+  (cytosol)
   Genes: Lelliottia_amnigena_S13_bc13__testmultiplegenomes.RAST.CDS.1100

86. acyl-[acyl-carrier-protein] synthetase  (n-C8:0) (AACPS9), EC 6.2.1.
   acyl carrier protein + ATP + octanoate (n-C8:0) -> AMP + Octanoyl-ACP (n-C8:0ACP) + Diphosphate  (cytosol)
   Genes: Lelliottia_amnigena_S13_bc13__testmultiplegenomes.RAST.CDS.4912 or Lelliottia_amnigena_S13_bc13__testmultiplegenomes.RAST.CDS.4912

87. 3-oxoacyl-[acyl-carrier-protein] synthase (n-C10:0) (3OAS100), EC 2.3.1.86
   H+ + Malonyl-[acyl-carrier protein] + Octanoyl-ACP (n-C8:0ACP) -> 3-Oxodecanoyl-[acyl-carrier protein] + acyl carrier protein + CO2  (cytosol)
   Genes: Lelliottia_amnigena_S13_bc13__testmultiplegenomes.RAST.CDS.213 or (Lelliottia_amnigena_S13_bc13__testmultiplegenomes.RAST.CDS.2078 or Lelliottia_amnigena_S13_bc13__testmultiplegenomes.RAST.CDS.2079)

88. 3-oxoacyl-[acyl-carrier-protein] reductase (n-C10:0) (3OAR100), EC 1.1.1.100, 2.3.1.-, 2.3.1.85
   3-Oxodecanoyl-[acyl-carrier protein] + H+ + NADPH <-> (R)-3-Hydroxydecanoyl-[acyl-carrier protein] + NADP+  (cytosol)
   Genes: Lelliottia_amnigena_S13_bc13__testmultiplegenomes.RAST.CDS.2081

89. 3-hydroxyacyl-[acyl-carrier-protein] dehydratase (n-C10:0) (3HAD100), EC 2.3.1.-, 2.3.1.85, 2.3.1.86
   (R)-3-Hydroxydecanoyl-[acyl-carrier protein] -> H2O + trans-Dec-2-enoyl-[acyl-carrier protein]  (cytosol)
   Genes: Lelliottia_amnigena_S13_bc13__testmultiplegenomes.RAST.CDS.2246

90. enoyl-[acyl-carrier-protein] reductase (NADH) (n-C10:0) (EAR100x), EC 2.3.1.-
   H+ + NADH + trans-Dec-2-enoyl-[acyl-carrier protein] -> Decanoyl-ACP (n-C10:0ACP) + NAD+  (cytosol)
   Genes: Lelliottia_amnigena_S13_bc13__testmultiplegenomes.RAST.CDS.1100

91. 3-oxoacyl-[acyl-carrier-protein] reductase (n-C4:0) (3OAR40), EC 1.1.1.100
   Acetoacetyl-ACP + H+ + NADPH <-> (3R)-3-Hydroxyacyl-[acyl-carrier protein] + NADP+  (cytosol)
   Genes: Lelliottia_amnigena_S13_bc13__testmultiplegenomes.RAST.CDS.2081

92. 3-hydroxyacyl-[acyl-carrier-protein] dehydratase (n-C4:0) (3HAD40), EC 4.2.1.58
   (3R)-3-Hydroxyacyl-[acyl-carrier protein] -> But-2-enoyl-[acyl-carrier protein] + H2O  (cytosol)
   Genes: Lelliottia_amnigena_S13_bc13__testmultiplegenomes.RAST.CDS.2246

93. enoyl-[acyl-carrier-protein] reductase (NADH) (n-C4:0) (EAR40x), EC 2.3.1.-
   But-2-enoyl-[acyl-carrier protein] + H+ + NADH -> Butyryl-ACP (n-C4:0ACP) + NAD+  (cytosol)
   Genes: Lelliottia_amnigena_S13_bc13__testmultiplegenomes.RAST.CDS.1100

94. 3-oxoacyl-[acyl-carrier-protein] synthase (n-C6:0) (3OAS60), EC 2.3.1.86
   Butyryl-ACP (n-C4:0ACP) + H+ + Malonyl-[acyl-carrier protein] -> 3-Oxohexanoyl-[acyl-carrier protein] + acyl carrier protein + CO2  (cytosol)
   Genes: Lelliottia_amnigena_S13_bc13__testmultiplegenomes.RAST.CDS.213 or (Lelliottia_amnigena_S13_bc13__testmultiplegenomes.RAST.CDS.2078 or Lelliottia_amnigena_S13_bc13__testmultiplegenomes.RAST.CDS.2079)

95. 3-oxoacyl-[acyl-carrier-protein] reductase (n-C6:0) (3OAR60), EC 1.1.1.100, 2.3.1.-, 2.3.1.85
   3-Oxohexanoyl-[acyl-carrier protein] + H+ + NADPH <-> (R)-3-Hydroxyhexanoyl-[acyl-carrier protein] + NADP+  (cytosol)
   Genes: Lelliottia_amnigena_S13_bc13__testmultiplegenomes.RAST.CDS.2081

96. 3-hydroxyacyl-[acyl-carrier-protein] dehydratase (n-C6:0) (3HAD60), EC 2.3.1.-, 2.3.1.85, 2.3.1.86
   (R)-3-Hydroxyhexanoyl-[acyl-carrier protein] -> H2O + trans-Hex-2-enoyl-[acyl-carrier protein]  (cytosol)
   Genes: Lelliottia_amnigena_S13_bc13__testmultiplegenomes.RAST.CDS.3026 or Lelliottia_amnigena_S13_bc13__testmultiplegenomes.RAST.CDS.2246

97. enoyl-[acyl-carrier-protein] reductase (NADH) (n-C6:0) (EAR60x), EC 2.3.1.-
   H+ + NADH + trans-Hex-2-enoyl-[acyl-carrier protein] -> Hexanoyl-ACP (n-C6:0ACP) + NAD+  (cytosol)
   Genes: Lelliottia_amnigena_S13_bc13__testmultiplegenomes.RAST.CDS.1100

98. 3-oxoacyl-[acyl-carrier-protein] synthase (n-C8:0) (3OAS80), EC 2.3.1.86
   H+ + Hexanoyl-ACP (n-C6:0ACP) + Malonyl-[acyl-carrier protein] -> 3-Oxooctanoyl-[acyl-carrier protein] + acyl carrier protein + CO2  (cytosol)
   Genes: Lelliottia_amnigena_S13_bc13__testmultiplegenomes.RAST.CDS.213 or (Lelliottia_amnigena_S13_bc13__testmultiplegenomes.RAST.CDS.2078 or Lelliottia_amnigena_S13_bc13__testmultiplegenomes.RAST.CDS.2079)

99. 3-oxoacyl-[acyl-carrier-protein] reductase (n-C8:0) (3OAR80), EC 1.1.1.100, 2.3.1.-, 2.3.1.85
   3-Oxooctanoyl-[acyl-carrier protein] + H+ + NADPH <-> (R)-3-Hydroxyoctanoyl-[acyl-carrier protein] + NADP+  (cytosol)
   Genes: Lelliottia_amnigena_S13_bc13__testmultiplegenomes.RAST.CDS.2081

100. 3-hydroxyacyl-[acyl-carrier-protein] dehydratase (n-C8:0) (3HAD80), EC 2.3.1.-, 2.3.1.85, 2.3.1.86
   (R)-3-Hydroxyoctanoyl-[acyl-carrier protein] -> H2O + trans-Oct-2-enoyl-[acyl-carrier protein]  (cytosol)
   Genes: Lelliottia_amnigena_S13_bc13__testmultiplegenomes.RAST.CDS.3026 or Lelliottia_amnigena_S13_bc13__testmultiplegenomes.RAST.CDS.2246

101. enoyl-[acyl-carrier-protein] reductase (NADH) (n-C8:0) (EAR80x), EC 2.3.1.-
   H+ + NADH + trans-Oct-2-enoyl-[acyl-carrier protein] -> NAD+ + Octanoyl-ACP (n-C8:0ACP)  (cytosol)
   Genes: Lelliottia_amnigena_S13_bc13__testmultiplegenomes.RAST.CDS.1100